FMN biosynthesis in Leptospira semungkisensis

Class: Cofactor biosynthesis. Proteins placed by automatic annotation (unreviewed entries).

Sub-pathway: FMN from riboflavin (ATP route)
Step 1 of 1: riboflavin kinase (EC 2.7.1.26); FAD synthase (EC 2.7.7.2). Genes: EHO59_06085 (A0A4R9G7Q6)
  riboflavin + ATP = FMN + ADP + H(+) [RHEA:14357]
  FMN + ATP + H(+) = FAD + diphosphate [RHEA:17237]
